A KEGG organism pathway
Organism: Leptospira weilii (Prokaryotes > Bacteria > Spirochaetota > Leptospira)
The steps and any description are KEGG's general ones. This genome's genes are matched to them by orthology.

[Reaction sequence 1 (genes listed for only part of it)]
Step 1: Tetrahydrofolate <=> 5,10-Methylenetetrahydrofolate. 5,10-Methylenetetrahydrofolate + Glycine + H2O <=> Tetrahydrofolate + L-Serine (R00945, EC 2.1.2.1). Catalysed by glycine hydroxymethyltransferase: FHG68_13610.
Step 2: 5,10-Methylenetetrahydrofolate <=> 5,10-Methenyltetrahydrofolate. 5,10-Methylenetetrahydrofolate + NADP+ <=> 5,10-Methenyltetrahydrofolate + NADPH (R01220, EC 1.5.1.5). Catalysed by methylenetetrahydrofolate dehydrogenase (NADP+) / methenyltetrahydrofolate cyclohydrolase: folD (FHG68_12715).
Step 3: 5,10-Methenyltetrahydrofolate <=> 10-Formyltetrahydrofolate. 5,10-Methenyltetrahydrofolate + H2O <=> 10-Formyltetrahydrofolate + H+ (R01655, EC 3.5.4.9). Catalysed by methylenetetrahydrofolate dehydrogenase (NADP+) / methenyltetrahydrofolate cyclohydrolase: folD.
Step 4: 10-Formyltetrahydrofolate <=> Tetrahydrofolate. Reaction R00943. No gene is listed for this step.

[Reaction sequence 2 (genes listed for only part of it)]
Step 1: L-Methionine => S-Adenosyl-L-methionine. Orthophosphate + Diphosphate + S-Adenosyl-L-methionine <=> ATP + L-Methionine + H2O (R00177, EC 2.5.1.6). Catalysed by S-adenosylmethionine synthetase: FHG68_12670.
Step 2: S-Adenosyl-L-methionine => S-Adenosyl-L-homocysteine. Reaction R04858. No gene is listed for this step.
Step 3: S-Adenosyl-L-homocysteine => L-Homocysteine. S-Adenosyl-L-homocysteine + H2O <=> Adenosine + L-Homocysteine (R00192, EC 3.13.2.1). Catalysed by adenosylhomocysteinase: FHG68_20005.
Step 4: L-Serine + L-Homocysteine => L-Cystathionine. Reaction R01290. No gene is listed for this step.

[Further reactions]
* 5-Methyltetrahydrofolate <=> Tetrahydrofolate. 5-Methyltetrahydrofolate + L-Homocysteine <=> Tetrahydrofolate + L-Methionine (R00946, EC 2.1.1.13). Catalysed by 5-methyltetrahydrofolate--homocysteine methyltransferase: metH (FHG68_20015).
* Tetrahydrofolate <=> 5,10-Methylenetetrahydrofolate. [Protein]-S8-aminomethyldihydrolipoyllysine + Tetrahydrofolate <=> Dihydrolipoylprotein + 5,10-Methylenetetrahydrofolate + Ammonia (R04125, EC 2.1.2.10). Catalysed by glycine cleavage system T protein (aminomethyltransferase): gcvT (FHG68_17960).
* 5,10-Methylenetetrahydrofolate => 5-Methyltetrahydrofolate. 5-Methyltetrahydrofolate + NAD+ <=> 5,10-Methylenetetrahydrofolate + NADH + H+ (R07168, EC 1.5.1.54). Catalysed by methylenetetrahydrofolate reductase (NADH): metF (FHG68_19475).
* 5,10-Methenyltetrahydrofolate => Folinic acid. Folinic acid <=> 5,10-Methenyltetrahydrofolate + H2O (R02300, EC 2.1.2.10). Catalysed by glycine cleavage system T protein (aminomethyltransferase): gcvT.
* Folinic acid => 5,10-Methenyltetrahydrofolate. ATP + Folinic acid + H+ <=> ADP + Orthophosphate + 5,10-Methenyltetrahydrofolate (R02301, EC 6.3.3.2). Catalysed by 5-formyltetrahydrofolate cyclo-ligase: FHG68_13485.
* 5,10-Methenyltetrahydrofolate => Tetrahydrofolate. 5'-Phosphoribosylglycinamide + 5,10-Methenyltetrahydrofolate + H2O <=> 5'-Phosphoribosyl-N-formylglycinamide + Tetrahydrofolate (R04326, EC 2.1.2.2). Catalysed by phosphoribosylglycinamide formyltransferase 1: FHG68_10305.
* 10-Formyltetrahydrofolate <=> Tetrahydrofolate. 10-Formyltetrahydrofolate + 5'-Phosphoribosylglycinamide <=> Tetrahydrofolate + 5'-Phosphoribosyl-N-formylglycinamide (R04325, EC 2.1.2.2). Catalysed by phosphoribosylglycinamide formyltransferase 1: FHG68_10305.
* 10-Formyltetrahydrofolate <=> Tetrahydrofolate. 10-Formyltetrahydrofolate + 1-(5'-Phosphoribosyl)-5-amino-4-imidazolecarboxamide <=> Tetrahydrofolate + 1-(5'-Phosphoribosyl)-5-formamido-4-imidazolecarboxamide (R04560, EC 2.1.2.3). Catalysed by phosphoribosylaminoimidazolecarboxamide formyltransferase / IMP cyclohydrolase: purH (FHG68_10310).

[Other genes on the map]
* gcvP (FHG68_17970): aminomethyl-transferring glycine dehydrogenase [K00281; EC 1.4.4.2]
* lpdA (FHG68_05945): dihydrolipoyl dehydrogenase [K00382; EC 1.8.1.4]
* lpdA (FHG68_13575): dihydrolipoyl dehydrogenase [K00382; EC 1.8.1.4]
* gcvH (FHG68_17965): glycine cleavage system protein GcvH [K02437]

Name of this pathway: One carbon pool by folate - Leptospira weilii
KEGG pathway lwl00670
Class: Metabolism > Metabolism of cofactors and vitamins

[Modules complete in this genome]
* Glycine cleavage system (M00621)
